Organism: Durio zibethinus
Source: MapMan bin assignment (PLAZA 5.0)

Genes assigned to this bin (3):
- Duzib133G0764
- Duzib138G1218
- Duzib151G0420

MapMan bin: Redox homeostasis > tocopherol biosynthesis > MPBQ-methyltransferase (VTE3)
Identifier: 10.6.4
Parent bin: Redox homeostasis > tocopherol biosynthesis
